GDP-L-fucose biosynthesis via de novo pathway in Streptomyces nitrosporeus

Class: Nucleotide-sugar biosynthesis. Proteins placed by automatic annotation (unreviewed entries).

Sub-pathway: GDP-L-fucose from GDP-alpha-D-mannose
Step 2 of 2: GDP-L-fucose synthase (EC 1.1.1.271). Genes: fcl (CP967_06530, A0A5J6F6A5)
  GDP-beta-L-fucose + NADP(+) = GDP-4-dehydro-alpha-D-rhamnose + NADPH + H(+) [RHEA:18885]
